One subsystem of EMBL GEMs Streptococcus ratti FA 1 DSM 20564, a genome-scale metabolic model of Streptococcus ratti FA 1 DSM 20564: 5 reactions and 1 gene.
The model file names no subsystems; reactions are grouped by the subsystem or pathway that their identifiers have in BiGG, VMH, KEGG or MetaCyc, so a group may be only a fragment of its pathway.

1. Benzoylsuccinyl-CoA thiolase
   CoA + 4 H+ + O-Succinylbenzoyl-CoA <=> Succinyl-CoA + Benzoyl-CoA  (cytosol)

2. Benzaldehyde dehydrogenase, EC 1.2.1.29
   H2O + NAD+ + Benzaldehyde => 2 H+ + NADH + Benzoate  (cytosol)
   Genes: WP_003089102.1

3. VNDH 2, EC 1.2.1.64
   H2O + NAD+ + 4-Hydroxybenzaldehyde => 4-Hydroxybenzoate + 2 H+ + NADH  (cytosol)
   Genes: WP_003089102.1

4. 4-hydroxybenzoate--coenzyme A ligase, EC 6.2.1.27
   4-Hydroxybenzoate + ATP + CoA => AMP + Diphosphate + 4 hydroxybenoyl CoA  (cytosol)

5. 4-hydroxybenzoylCoA reducatse
   6 H+ + 4 hydroxybenoyl CoA + Ferredoxin (reduced form 4:2) => H2O + Benzoyl-CoA + Ferredoxin (oxidized form 4:2)  (cytosol)

Subsystem: Aromatic Compound degradation